Organism: Achromobacter arsenitoxydans SY8. Proteins placed by automatic annotation (unreviewed entries).

Sub-pathway: L-threonine from L-aspartate
Step 1 of 5: aspartate kinase (EC 2.7.2.4). Genes: KYC_21124 (H0FBR8)
  L-aspartate + ATP = 4-phospho-L-aspartate + ADP [RHEA:23776]
Step 2 of 5: aspartate-semialdehyde dehydrogenase (EC 1.2.1.11). Genes: asd (KYC_17995, H0FA97)
  L-aspartate 4-semialdehyde + phosphate + NADP(+) = 4-phospho-L-aspartate + NADPH + H(+) [RHEA:24284]
Step 4 of 5: homoserine kinase (EC 2.7.1.39). Genes: thrB (KYC_18115, H0FAC1)
  L-homoserine + ATP = O-phospho-L-homoserine + ADP + H(+) [RHEA:13985]

Not placed at a step:
Other members. Genes: KYC_16667 (H0F981)

Pathway: L-threonine biosynthesis (amino-acid biosynthesis) in Achromobacter arsenitoxydans SY8.
